Glycolysis / Gluconeogenesis in Pseudoalteromonas sp. (strain SM9913)
Subsystem of Path2Models BMID000000141765, a genome-scale metabolic model of Pseudoalteromonas sp. (strain SM9913). It holds 40 reactions and 55 genes.
The model assigns no subsystems; reactions are grouped by the KEGG pathway of their KEGG reaction, so a group may be only a fragment of its pathway. Arrows are two-way because the pipeline did not curate directions.

- D-fructofuranose 1,6-bisphosphate(4-) ⇌ D-glyceraldehyde 3-phosphate + glycerone phosphate in the intracellular. D-fructose-1,6-bisphosphate D-glyceraldehyde-3-phosphate-lyase (glycerone-phosphate-forming) (EC 4.1.2.13), encoded by PSM_A2465 or MetaCyc_GH93_3071_MONOMER or MetaCyc_GH93_2496_MONOMER.
- H(+) + NADH(2-) + 3-phosphonato-D-glyceroyl phosphate(4-) ⇌ D-glyceraldehyde 3-phosphate + NAD(+) + phosphate in the intracellular. D-glyceraldehyde-3-phosphate:NAD+ oxidoreductase (phosphorylating) (EC 1.2.1.12, 1.2.1.13, 1.2.1.59), encoded by PSM_A1145 or PSM_A1396 or PSM_B0195 or MetaCyc_GH93_1169_MONOMER or MetaCyc_GH93_1419_MONOMER or MetaCyc_GH93_3374_MONOMER.
- glycerone phosphate ⇌ D-glyceraldehyde 3-phosphate in the intracellular. D-glyceraldehyde-3-phosphate aldose-ketose-isomerase (EC 5.3.1.1), encoded by PSM_A2172 or MetaCyc_GH93_2203_MONOMER.
- H(+) + 3-phosphonato-D-glyceroyl phosphate(4-) + NADPH ⇌ NADP(+) + D-glyceraldehyde 3-phosphate + phosphate in the intracellular. D-glyceraldehyde-3-phosphate:NADP+ oxidoreductase (phosphorylating) (EC 1.2.1.13, 1.2.1.59), encoded by PSM_A1145 or PSM_A1396 or PSM_B0195.
- H2O + NADP(+) + acetaldehyde ⇌ 2 H(+) + acetate + NADPH in the intracellular. Acetaldehyde:NADP+ oxidoreductase (EC 1.2.1.3, 1.2.1.4, 1.2.1.5), encoded by PSM_B0267.
- H2O + acetaldehyde + NAD(+) ⇌ 2 H(+) + NADH(2-) + acetate in the intracellular. Acetaldehyde:NAD+ oxidoreductase (EC 1.17.1.4, 1.2.1.18, 1.2.1.19, 1.2.1.21, 1.2.1.22, 1.2.1.24, 1.2.1.28, 1.2.1.3, 1.2.1.31, 1.2.1.32, 1.2.1.36, 1.2.1.39, 1.2.1.41, 1.2.1.46, 1.2.1.47, 1.2.1.48, 1.2.1.5, 1.2.1.69, 1.2.1.8, 1.5.1.12), encoded by PSM_B0267.
- diphosphate(3-) + AMP + acetyl-CoA(4-) ⇌ CoA + acetate + ATP in the intracellular. Acetate:CoA ligase (AMP-forming) (EC 6.2.1.1), encoded by PSM_A2364 or MetaCyc_GH93_2394_MONOMER.
- CoA + acetate + ATP ⇌ acetyl-CoA(4-) + ADP + phosphate in the intracellular. Acetate:CoA ligase (ADP-forming) (EC 6.2.1.13), encoded by PSM_A2364.
- dihydrolipoylprotein + acetyl-CoA(4-) ⇌ CoA + [Dihydrolipoyllysine-residue acetyltransferase] S-acetyldihydrolipoyllysine in the intracellular. acetyl-CoA:enzyme N6-(dihydrolipoyl)lysine S-acetyltransferase (EC 2.3.1.12), encoded by PSM_A2703 or PSM_A2304 or PSM_A2702 or PSM_A2704.
- H(+) + [Dihydrolipoyllysine-residue acetyltransferase] S-acetyldihydrolipoyllysine + Thiamine diphosphate ⇌ 2-Hydroxyethyl-ThPP + Enzyme N6-(lipoyl)lysine in the intracellular. R03270 (EC 1.2.4.1), encoded by PSM_A2704 or PSM_A2304 or PSM_A2702 or PSM_A2703.
- H(+) + H(+) + pyruvate + Thiamine diphosphate ⇌ CO(2) + 2-Hydroxyethyl-ThPP in the intracellular. pyruvate:thiamin diphosphate acetaldehydetransferase (decarboxylating) (EC 1.2.4.1, 2.2.1.6, 4.1.1.1), encoded by PSM_A2704 or PSM_A0254 or PSM_A0255 or PSM_B0539 or PSM_B0540 or PSM_A2304 or PSM_A2702 or PSM_A2703 or MetaCyc_GH93_2739_MONOMER.
- CO(2) + ADP + phosphoenolpyruvate ⇌ ATP + oxaloacetate in the intracellular. ATP:oxaloacetate carboxy-lyase (transphosphorylating;phosphoenolpyruvate-forming) (EC 4.1.1.49), encoded by PSM_A0722 or PSM_B0388 or MetaCyc_GH93_735_MONOMER.
- H(+) + oxaloacetate + GTP ⇌ CO(2) + GDP(2-) + phosphoenolpyruvate in the intracellular. GTP:oxaloacetate carboxy-lyase (adding GTP;phosphoenolpyruvate-forming) (EC 4.1.1.32), encoded by PSM_A0722 or PSM_B0388.
- H(+) + CO(2) + reduced ferredoxin + acetyl-CoA(4-) ⇌ CoA + oxidized ferredoxin + pyruvate in the intracellular. pyruvate:ferredoxin 2-oxidoreductase (CoA-acetylating) (EC 1.2.7.-, 1.2.7.1), encoded by PSM_A2304 or PSM_A2702 or PSM_A2703 or PSM_A2704.
- pyruvate + ATP ⇌ H(+) + ADP + phosphoenolpyruvate in the intracellular. ATP:pyruvate 2-O-phosphotransferase (EC 2.7.1.40), encoded by PSM_A1444 or PSM_B0178 or PSM_B0636 or MetaCyc_GH93_1466_MONOMER.
- H2O + phosphoenolpyruvate ⇌ 2-phospho-D-glycerate in the intracellular. 2-phospho-D-glycerate hydro-lyase (phosphoenolpyruvate-forming) (EC 4.2.1.11), encoded by PSM_A2326 or MetaCyc_GH93_2356_MONOMER.
- 3-phospho-D-glycerate ⇌ 2-phospho-D-glycerate in the intracellular. 2-Phospho-D-glycerate 2,3-phosphomutase (EC 5.4.2.1, 5.4.2.4), encoded by PSM_A2726 or MetaCyc_GH93_2761_MONOMER.
- H(+) + CO(2) + phosphoenolpyruvate + IDP ⇌ ITP(3-) + oxaloacetate in the intracellular. ITP:oxaloacetate carboxy-lyase (adding ITP; phosphoenolpyruvate-forming) (EC 4.1.1.32, 4.1.1.49), encoded by PSM_A0722 or PSM_B0388.
- H(+) + NADH(2-) + pyruvate ⇌ (S)-lactate + NAD(+) in the intracellular. (S)-Lactate:NAD+ oxidoreductase (EC 1.1.1.27), no gene assigned.
- H(+) + NADH(2-) + acetaldehyde ⇌ ethanol + NAD(+) in the intracellular. ethanol:NAD+ oxidoreductase (EC 1.1.1.1, 1.1.1.6, 1.1.1.71, 1.1.1.78), encoded by PSM_A1422 or PSM_B0592 or MetaCyc_GH93_2514_MONOMER.
- H(+) + NADPH + acetaldehyde ⇌ ethanol + NADP(+) in the intracellular. Ethanol:NADP+ oxidoreductase (EC 1.1.1.1, 1.1.1.184, 1.1.1.191, 1.1.1.2, 1.1.1.21, 1.1.1.215, 1.1.1.263, 1.1.1.265, 1.1.1.283, 1.1.1.71, 1.1.1.72, 1.1.1.79, 1.1.1.91), encoded by PSM_A1422 or PSM_B0592.
- 2 H(+) + 2 ferrocytochrome c + acetaldehyde ⇌ 2 ferricytochrome c + ethanol in the intracellular. ethanol:cytochrome c oxidoreductase (EC 1.1.2.8), encoded by PSM_A1422 or PSM_B0592.
- 2 H(+) + 2 a reduced cytochrome cL + acetaldehyde ⇌ ethanol + 2 Cytochrome cL in the intracellular. ethanol:cytochrome c oxidoreductase (EC 1.1.2.7), encoded by PSM_A1422 or PSM_B0592.
- H(+) + NADH(2-) + Enzyme N6-(lipoyl)lysine ⇌ dihydrolipoylprotein + NAD(+) in the intracellular. enzyme N6-(dihydrolipoyl)lysine:NAD+ oxidoreductase (EC 1.8.1.4), encoded by PSM_A2304 or PSM_A2702 or PSM_A1618 or PSM_A1619 or PSM_A1603 or PSM_A1604 or PSM_A1605 or PSM_A2703 or PSM_A2704.
- H(+) + D-fructofuranose 1,6-bisphosphate(4-) + ADP ⇌ ATP + beta-D-fructofuranose 6-phosphate(2-) in the intracellular. ATP:D-fructose-6-phosphate 1-phosphotransferase (EC 2.7.1.11), encoded by PSM_A1533 or PSM_A0355 or MetaCyc_GH93_1555_MONOMER.
- H2O + D-fructofuranose 1,6-bisphosphate(4-) ⇌ beta-D-fructofuranose 6-phosphate(2-) + phosphate in the intracellular. D-Fructose-1,6-bisphosphate 1-phosphohydrolase (EC 3.1.3.11), encoded by PSM_A0355 or PSM_A1533 or MetaCyc_GH93_362_MONOMER.
- beta-D-fructofuranose 6-phosphate(2-) ⇌ alpha-D-glucose 6-phosphate(2-) in the intracellular. alpha-D-Glucose 6-phosphate ketol-isomerase (EC 5.3.1.9), encoded by PSM_A1888 or MetaCyc_GH93_1907_MONOMER.
- alpha-D-glucose 6-phosphate(2-) ⇌ alpha-D-glucose 1-phosphate(2-) in the intracellular. alpha-D-Glucose 1-phosphate 1,6-phosphomutase (EC 5.4.2.10, 5.4.2.2, 5.4.2.5, 5.4.2.6, 5.4.2.8), encoded by PSM_A1607 or MetaCyc_GH93_1627_MONOMER.
- alpha-D-glucose 6-phosphate(2-) ⇌ beta-D-glucose 6-phosphate(2-) in the intracellular. alpha-D-Glucose 6-phosphate ketol-isomerase (EC 5.1.3.15, 5.3.1.9), encoded by PSM_A1888 or PSM_A3073.
- beta-D-fructofuranose 6-phosphate(2-) ⇌ beta-D-glucose 6-phosphate(2-) in the intracellular. D-glucose-6-phosphate aldose-ketose-isomerase (EC 5.3.1.9), encoded by PSM_A1888 or MetaCyc_GH93_1907_MONOMER.
- H(+) + beta-D-glucose 6-phosphate(2-) + ADP ⇌ beta-D-glucose + ATP in the intracellular. ATP:beta-D-glucose 6-phosphotransferase (EC 2.7.1.1, 2.7.1.2), encoded by PSM_A1392 or MetaCyc_GH93_1415_MONOMER.
- beta-D-glucose + an oligophosphate ⇌ an oligophosphate + beta-D-glucose 6-phosphate(2-) in the intracellular. Polyphosphate:D-glucose 6-phosphotransferase (EC 2.7.1.63), encoded by PSM_A1392.
- an oligophosphate + alpha-D-glucose ⇌ an oligophosphate + alpha-D-glucose 6-phosphate(2-) in the intracellular. Polyphosphate:D-glucose 6-phosphotransferase (EC 2.7.1.63), encoded by PSM_A1392.
- H(+) + alpha-D-glucose 6-phosphate(2-) + ADP ⇌ ATP + alpha-D-glucose in the intracellular. ATP:alpha-D-glucose 6-phosphotransferase (EC 2.7.1.1, 2.7.1.2), encoded by PSM_A1392.
- H2O + alpha-D-glucose 6-phosphate(2-) ⇌ phosphate + alpha-D-glucose in the intracellular. alpha-D-Glucose 6-phosphate phosphohydrolase (EC 3.1.3.9), encoded by PSM_A1392.
- H(+) + AMP + alpha-D-glucose 6-phosphate(2-) ⇌ ADP + alpha-D-glucose in the intracellular. ADP:D-glucose 6-phosphotransferase (EC 2.7.1.147), encoded by PSM_A1392.
- beta-D-glucose ⇌ alpha-D-glucose in the intracellular. D-glucose 1-epimerase (EC 5.1.3.3), no gene assigned.
- H(+) + AMP + beta-D-glucose 6-phosphate(2-) ⇌ beta-D-glucose + ADP in the intracellular. ADP:D-glucose 6-phosphotransferase (EC 2.7.1.147), encoded by PSM_A1392.
- H(+) + AMP + D-fructofuranose 1,6-bisphosphate(4-) ⇌ ADP + beta-D-fructofuranose 6-phosphate(2-) in the intracellular. ADP:D-fructose-6-phosphate 1-phosphotransferase (EC 2.7.1.146), encoded by PSM_A0355 or PSM_A1533.
- 3-phosphonato-D-glyceroyl phosphate(4-) + ADP ⇌ 3-phospho-D-glycerate + ATP in the intracellular. ATP:3-phospho-D-glycerate 1-phosphotransferase (EC 2.7.2.3), encoded by PSM_A2466 or MetaCyc_GH93_2497_MONOMER.